One subsystem of EMBL GEMs Capnocytophaga canis CcD38, a genome-scale metabolic model of Capnocytophaga canis CcD38: 3 reactions and 1 gene.
The model file names no subsystems; reactions are grouped by the subsystem or pathway that their identifiers have in BiGG, VMH, KEGG or MetaCyc, so a group may be only a fragment of its pathway.

reaction | equation | compartment | EC | gene rule | PMID
Benzoate CoA ligase | ATP + CoA + 4 H+ + Benzoate → AMP + Diphosphate + Benzoyl-CoA | cytosol | 6.2.1.25 | - | -
Succinyl:benzoate CoA transferase | 4 H+ + Succinyl-CoA + Benzoate ⇌ Succinate + Benzoyl-CoA | cytosol | - | WP_042343345.1 | -
Succinyl:4-hydroxybenzoate CoA transferase | 4-Hydroxybenzoate + Succinyl-CoA ⇌ Succinate + 4 hydroxybenoyl CoA | cytosol | - | WP_042343345.1 | -

Subsystem: Aromatic Compound degradation